One subsystem of EMBL GEMs Deinococcus peraridilitoris DSM 19664, a genome-scale metabolic model of Deinococcus peraridilitoris DSM 19664: 48 reactions and 30 genes.
The model file names no subsystems; reactions are grouped by the subsystem or pathway that their identifiers have in BiGG, VMH, KEGG or MetaCyc, so a group may be only a fragment of its pathway.

1. Acyl-CoA dehydrogenase (butanoyl-CoA), EC 1.3.99.3
   Butanoyl-CoA + FAD <=> Crotonoyl-CoA + FADH2  (cytosol)
   Genes: WP_015235065.1 or WP_015236724.1 or WP_015236938.1 or WP_015237107.1

2. 3-hydroxyacyl-CoA dehydratase (3-hydroxybutanoyl-CoA), EC 4.2.1.55
   (S)-3-Hydroxybutanoyl-CoA <=> Crotonoyl-CoA + H2O  (cytosol)
   Genes: WP_015235067.1 or WP_015236364.1 or WP_015236465.1 or WP_015236984.1 or WP_015237112.1

3. Acyl-CoA dehydrogenase (hexanoyl-CoA), EC 1.3.99.3
   FAD + Hexanoyl-CoA (n-C6:0CoA) <=> FADH2 + Trans-Hex-2-enoyl-CoA  (cytosol)
   Genes: WP_015235065.1 or WP_015236724.1 or WP_015236938.1 or WP_015237107.1

4. 3-hydroxyacyl-CoA dehydratase (3-hydroxyhexanoyl-CoA), EC 4.2.1.74
   (S)-3-Hydroxyhexanoyl-CoA <=> H2O + Trans-Hex-2-enoyl-CoA  (cytosol)
   Genes: WP_015236364.1 or WP_015236465.1 or WP_015236984.1 or WP_015237112.1

5. Acyl-CoA dehydrogenase (octanoyl-CoA), EC 1.3.99.3
   FAD + Octanoyl-CoA (n-C8:0CoA) <=> FADH2 + Trans-Oct-2-enoyl-CoA  (cytosol)
   Genes: WP_015235065.1 or WP_015236724.1 or WP_015237107.1

6. 3-hydroxyacyl-CoA dehydratase (3-hydroxyoctanoyl-CoA), EC 4.2.1.74
   (S)-3-Hydroxyoctanoyl-CoA <=> H2O + Trans-Oct-2-enoyl-CoA  (cytosol)
   Genes: WP_015236364.1 or WP_015236465.1 or WP_015236984.1 or WP_015237112.1

7. Acyl-CoA dehydrogenase (decanoyl-CoA), EC 1.3.99.3
   Decanoyl-CoA (n-C10:0CoA) + FAD <=> Trans-Dec-2-enoyl-CoA + FADH2  (cytosol)
   Genes: WP_015235065.1 or WP_015236724.1 or WP_015237107.1

8. 3-hydroxyacyl-CoA dehydratase (3-hydroxydecanoyl-CoA), EC 4.2.1.74
   (S)-3-Hydroxydecanoyl-CoA <=> Trans-Dec-2-enoyl-CoA + H2O  (cytosol)
   Genes: WP_015236364.1 or WP_015236465.1 or WP_015236984.1 or WP_015237112.1

9. Acyl-CoA dehydrogenase (dodecanoyl-CoA), EC 1.3.99.3
   Dodecanoyl-CoA (n-C12:0CoA) + FAD => Trans-Dodec-2-enoyl-CoA + FADH2  (cytosol)
   Genes: WP_015235065.1 or WP_015236724.1 or WP_015237107.1

10. 3-hydroxyacyl-CoA dehydratase (3-hydroxydodecanoyl-CoA), EC 4.2.1.74
   (S)-3-Hydroxydodecanoyl-CoA <=> Trans-Dodec-2-enoyl-CoA + H2O  (cytosol)
   Genes: WP_015236364.1 or WP_015236465.1 or WP_015236984.1 or WP_015237112.1

11. Acyl-CoA dehydrogenase (tetradecanoyl-CoA), EC 1.3.99.3
   FAD + Tetradecanoyl-CoA (n-C14:0CoA) <=> FADH2 + Trans-Tetradec-2-enoyl-CoA  (cytosol)
   Genes: WP_015235065.1 or WP_015236724.1 or WP_015237107.1

12. 3-cis-2-trans-enoyl-CoA isomerase, EC 5.3.3.8
   Tetradecenoyl-CoA (n-C14:1CoA) <=> Trans-Tetradec-2-enoyl-CoA  (cytosol)
   Genes: WP_015234162.1 or WP_015236364.1 or WP_015236465.1 or WP_015236984.1 or WP_015237112.1

13. 3-hydroxyacyl-CoA dehydratase (3-hydroxytetradecanoyl-CoA), EC 4.2.1.74
   (S)-3-Hydroxytetradecanoyl-CoA <=> H2O + Trans-Tetradec-2-enoyl-CoA  (cytosol)
   Genes: WP_015236364.1 or WP_015236465.1 or WP_015236984.1 or WP_015237112.1

14. Acyl-CoA dehydrogenase (octadecanoyl-CoA)
   FAD + Stearoyl-CoA (n-C18:0CoA) <=> FADH2 + Trans-Octadec-2-enoyl-CoA  (cytosol)
   Genes: WP_015235065.1 or WP_015236724.1 or WP_015237107.1

15. 3-cis-2-trans-enoyl-CoA isomerase, EC 5.3.3.8
   Octadecenoyl-CoA (n-C18:1CoA) <=> Trans-Octadec-2-enoyl-CoA  (cytosol)
   Genes: WP_015234162.1 or WP_015236364.1 or WP_015236465.1 or WP_015236984.1 or WP_015237112.1

16. 3-hydroxyacyl-CoA dehydratase (3-hydroxyoctadecanoyl-CoA), EC 4.2.1.134
   (S)-3-Hydroxyoctadecanoyl-CoA <=> H2O + Trans-Octadec-2-enoyl-CoA  (cytosol)
   Genes: WP_015236364.1 or WP_015236465.1 or WP_015236984.1 or WP_015237112.1

17. 3-cis-2-trans-enoyl-CoA isomerase, EC 5.3.3.8
   Hexadecenoyl-CoA (n-C16:1CoA) <=> Trans-Hexadec-2-enoyl-CoA  (cytosol)
   Genes: WP_015234162.1 or WP_015236364.1 or WP_015236465.1 or WP_015236984.1 or WP_015237112.1

18. Acyl-CoA dehydrogenase (hexadecanoyl-CoA), EC 1.3.99.3
   FAD + Palmitoyl-CoA (n-C16:0CoA) <=> FADH2 + Trans-Hexadec-2-enoyl-CoA  (cytosol)
   Genes: WP_015235065.1 or WP_015236724.1 or WP_015237107.1

19. 3-hydroxyacyl-CoA dehydratase (3-hydroxyhexadecanoyl-CoA), EC 4.2.1.74
   (S)-3-Hydroxyhexadecanoyl-CoA <=> H2O + Trans-Hexadec-2-enoyl-CoA  (cytosol)
   Genes: WP_015236364.1 or WP_015236465.1 or WP_015236984.1 or WP_015237112.1

20. Acetyl-CoA C-acetyltransferase, EC 2.3.1.9
   2 Acetyl-CoA <=> Acetoacetyl-CoA + CoA  (cytosol)
   Genes: WP_015234093.1 or WP_015234473.1 or WP_015234699.1 or WP_015235066.1

21. 3-hydroxyacyl-CoA dehydrogenase (acetoacetyl-CoA), EC 1.1.1.35
   Acetoacetyl-CoA + H+ + NADH <=> (S)-3-Hydroxybutanoyl-CoA + NAD+  (cytosol)
   Genes: WP_015234475.1

22. 3-hydroxyacyl-CoA dehydrogenase (acetoacetyl-CoA), EC 1.1.1.35
   (S)-3-Hydroxybutanoyl-CoA + NAD+ => Acetoacetyl-CoA + H+ + NADH  (cytosol)
   Genes: WP_015234162.1 or WP_015235067.1 or WP_015236364.1

23. Acetyl-CoA C-acyltransferase (butanoyl-CoA) (r), EC 2.3.1.9
   Acetyl-CoA + Butanoyl-CoA <=> 3-Oxohexanoyl-CoA + CoA  (cytosol)
   Genes: WP_015234093.1 or WP_015237518.1

24. 3-hydroxyacyl-CoA dehydrogenase (3-oxohexanoyl-CoA), EC 1.1.1.35
   3-Oxohexanoyl-CoA + H+ + NADH <=> (S)-3-Hydroxyhexanoyl-CoA + NAD+  (cytosol)
   Genes: WP_015234475.1 or WP_015237519.1

25. 3-hydroxyacyl-CoA dehydrogenase (3-oxohexanoyl-CoA), EC 1.1.1.35
   (S)-3-Hydroxyhexanoyl-CoA + NAD+ => 3-Oxohexanoyl-CoA + H+ + NADH  (cytosol)
   Genes: WP_015234162.1 or WP_015236364.1

26. Acetyl-CoA C-acyltransferase (hexanoyl-CoA) (r), EC 2.3.1.9
   Acetyl-CoA + Hexanoyl-CoA (n-C6:0CoA) <=> 3-Oxooctanoyl-CoA + CoA  (cytosol)
   Genes: WP_015237518.1

27. 3-hydroxyacyl-CoA dehydrogenase (3-oxooctanoyl-CoA), EC 1.1.1.35
   3-Oxooctanoyl-CoA + H+ + NADH <=> (S)-3-Hydroxyoctanoyl-CoA + NAD+  (cytosol)
   Genes: WP_015234475.1 or WP_015237519.1

28. 3-hydroxyacyl-CoA dehydrogenase (3-oxooctanoyl-CoA), EC 1.1.1.35
   (S)-3-Hydroxyoctanoyl-CoA + NAD+ => 3-Oxooctanoyl-CoA + H+ + NADH  (cytosol)
   Genes: WP_015234162.1 or WP_015236364.1

29. Acetyl-CoA C-acyltransferase (octanoyl-CoA) (r), EC 2.3.1.9
   Acetyl-CoA + Octanoyl-CoA (n-C8:0CoA) <=> 3-Oxodecanoyl-CoA + CoA  (cytosol)
   Genes: WP_015237518.1

30. 3-hydroxyacyl-CoA dehydrogenase (3-oxodecanoyl-CoA), EC 1.1.1.35
   3-Oxodecanoyl-CoA + H+ + NADH <=> (S)-3-Hydroxydecanoyl-CoA + NAD+  (cytosol)
   Genes: WP_015234475.1 or WP_015237519.1

31. 3-hydroxyacyl-CoA dehydrogenase (3-oxodecanoyl-CoA), EC 1.1.1.35
   (S)-3-Hydroxydecanoyl-CoA + NAD+ => 3-Oxodecanoyl-CoA + H+ + NADH  (cytosol)
   Genes: WP_015234162.1 or WP_015236364.1

32. Acetyl-CoA C-acyltransferase (tetradecanoyl-CoA) (r), EC 2.3.1.9
   Acetyl-CoA + Tetradecanoyl-CoA (n-C14:0CoA) <=> 3-Oxohexadecanoyl-CoA + CoA  (cytosol)
   Genes: WP_015237518.1

33. 3-hydroxyacyl-CoA dehydrogenase (3-oxohexadecanoyl-CoA), EC 1.1.1.35
   3-Oxohexadecanoyl-CoA + H+ + NADH <=> (S)-3-Hydroxyhexadecanoyl-CoA + NAD+  (cytosol)
   Genes: WP_015234475.1 or WP_015237519.1

34. 3-hydroxyacyl-CoA dehydrogenase (3-oxohexadecanoyl-CoA), EC 1.1.1.35
   (S)-3-Hydroxyhexadecanoyl-CoA + NAD+ => 3-Oxohexadecanoyl-CoA + H+ + NADH  (cytosol)
   Genes: WP_015234162.1 or WP_015236364.1

35. Acetyl-CoA acyltransferase (hexadecanoyl-CoA), (r)
   3-Oxooctadecanoyl-CoA + CoA <=> Acetyl-CoA + Palmitoyl-CoA (n-C16:0CoA)  (cytosol)

36. Acetyl-CoA carboxylase, EC 6.4.1.2
   Acetyl-CoA + ATP + Bicarbonate => ADP + H+ + Malonyl-CoA + Phosphate  (cytosol)
   Genes: WP_015234078.1 and WP_015234079.1 and WP_015234518.1 and WP_015234519.1

37. Malonyl-CoA-ACP transacylase, EC 2.3.1.86
   Acyl carrier protein + Malonyl-CoA <=> CoA + Malonyl-[acyl-carrier protein]  (cytosol)
   Genes: WP_015234972.1 or (WP_015234970.1 and WP_015234972.1)

38. Beta-ketoacyl-ACP synthase, EC 2.3.1.86
   Acetyl-ACP + H+ + Malonyl-[acyl-carrier protein] => Acyl carrier protein + Acetoacetyl-ACP + CO2  (cytosol)
   Genes: WP_015234969.1 or WP_015234973.1 or (WP_015234969.1 and WP_015234973.1)

39. Acetyl-CoA ACP transacylase, EC 2.3.1.86
   Acyl carrier protein + Acetyl-CoA <=> Acetyl-ACP + CoA  (cytosol)
   Genes: WP_015234969.1 or WP_015234973.1 or (WP_015234970.1 and WP_015235599.1)

40. Beta-ketoacyl-ACP synthase (2), EC 2.3.1.180
   Acetyl-CoA + H+ + Malonyl-[acyl-carrier protein] => Acetoacetyl-ACP + CO2 + CoA  (cytosol)
   Genes: WP_015234969.1 or WP_015234973.1 or WP_015235599.1 or WP_015236828.1 or (WP_015234969.1 and WP_015234973.1)

41. 3-hydroxy-myristoyl-ACP synthesis
   Dodecanoyl-ACP (n-C12:0ACP) + 2 H+ + Malonyl-[acyl-carrier protein] + NADPH => (R)-3-Hydroxytetradecanoyl-[acyl-carrier protein] + Acyl carrier protein + CO2 + NADP+  (cytosol)
   Genes: (WP_015234969.1 and WP_015235063.1) or (WP_015231561.1 and WP_015234969.1 and WP_015234973.1) or (WP_015234969.1 and WP_015234971.1 and WP_015234973.1)

42. Malonyl-ACP decarboxylase, EC 4.1.1.87
   H+ + Malonyl-[acyl-carrier protein] => Acetyl-ACP + CO2  (cytosol)
   Genes: WP_015234969.1 or WP_015234973.1

43. 3-hydroxyacyl-CoA dehydrogenase (3-oxododecanoyl-CoA), EC 1.1.1.35
   3-Oxododecanoyl-CoA + H+ + NADH <=> (S)-3-Hydroxydodecanoyl-CoA + NAD+  (cytosol)
   Genes: WP_015234475.1 or WP_015237519.1

44. 3-hydroxyacyl-CoA dehydrogenase (3-oxododecanoyl-CoA), EC 1.1.1.35
   (S)-3-Hydroxydodecanoyl-CoA + NAD+ => 3-Oxododecanoyl-CoA + H+ + NADH  (cytosol)
   Genes: WP_015234162.1 or WP_015236364.1

45. 3-hydroxyacyl-CoA dehydrogenase (3-oxotetradecanoyl-CoA), EC 1.1.1.35
   3-Oxotetradecanoyl-CoA + H+ + NADH <=> (S)-3-Hydroxytetradecanoyl-CoA + NAD+  (cytosol)
   Genes: WP_015234475.1 or WP_015237519.1

46. 3-hydroxyacyl-CoA dehydrogenase (3-oxotetradecanoyl-CoA), EC 1.1.1.35
   (S)-3-Hydroxytetradecanoyl-CoA + NAD+ => 3-Oxotetradecanoyl-CoA + H+ + NADH  (cytosol)
   Genes: WP_015234162.1 or WP_015236364.1

47. 3-hydroxyacyl-CoA dehydrogenase (3-oxooctadecanoyl-CoA), peroxisomal, EC 1.1.1.35
   3-Oxooctadecanoyl-CoA + H+ + NADH <=> (S)-3-Hydroxyoctadecanoyl-CoA + NAD+  (cytosol)
   Genes: WP_015234475.1

48. 3-hydroxyacyl-CoA dehydrogenase (3-oxooctadecanoyl-CoA), EC 1.1.1.35
   (S)-3-Hydroxyoctadecanoyl-CoA + NAD+ => 3-Oxooctadecanoyl-CoA + H+ + NADH  (cytosol)
   Genes: WP_015234162.1 or WP_015236364.1

Genes: WP_015234093.1, WP_015234473.1, WP_015234699.1, WP_015235066.1, WP_015237518.1, WP_015234078.1, WP_015234079.1, WP_015234518.1, WP_015234519.1, WP_015235065.1, WP_015236724.1, WP_015236938.1, WP_015237107.1, WP_015234969.1, WP_015234973.1, WP_015234970.1, WP_015235599.1, WP_015234162.1, WP_015236364.1, WP_015236465.1, WP_015236984.1, WP_015237112.1, WP_015235067.1, WP_015234475.1, WP_015237519.1, WP_015236828.1, WP_015235063.1, WP_015231561.1, WP_015234971.1, WP_015234972.1

Subsystem: Membrane Lipid Metabolism